Pathway: Glycolysis / Gluconeogenesis - Frankia alni
KEGG pathway fal00010
Organism: Frankia alni (Prokaryotes > Bacteria > Actinomycetota > Frankia)
The steps and any description are KEGG's general ones. This genome's genes are matched to them by orthology.
Class: Metabolism > Carbohydrate metabolism

Glycolysis is the process of converting glucose into pyruvate and generating small amounts of ATP (energy) and NADH (reducing power). It is a central pathway that produces important precursor metabolites: six-carbon compounds of glucose-6P and fructose-6P and three-carbon compounds of glycerone-P, glyceraldehyde-3P, glycerate-3P, phosphoenolpyruvate, and pyruvate. Acetyl-CoA, another important precursor metabolite, is produced by oxidative decarboxylation of pyruvate. When the enzyme genes of this pathway are examined in completely sequenced genomes, the reaction steps of three-carbon compounds from glycerone-P to pyruvate form a conserved core module, which is found in almost all organisms and which sometimes contains operon structures in bacterial genomes. Gluconeogenesis is a synthesis pathway of glucose from noncarbohydrate precursors. It is essentially a reversal of glycolysis with minor variations of alternative paths.

[Glycolysis (Embden-Meyerhof pathway), glucose => pyruvate (module M00001, complete in this genome)]
Step 1: alpha-D-Glucose => alpha-D-Glucose 6-phosphate. ATP + alpha-D-Glucose <=> ADP + alpha-D-Glucose 6-phosphate (R01786, EC 2.7.1.2). Catalysed by glucokinase: FRAAL5091, FRAAL5876. Alternatively: Polyphosphate + alpha-D-Glucose <=> Polyphosphate + alpha-D-Glucose 6-phosphate (R02189, EC 2.7.1.63). Catalysed by polyphosphate glucokinase: ppgK (FRAAL5682).
Step 2: alpha-D-Glucose 6-phosphate <=> D-Fructose 6-phosphate (R13199, EC 5.3.1.9). Catalysed by glucose-6-phosphate isomerase: pgi (FRAAL6884).
Step 3: D-Fructose 6-phosphate => D-Fructose 1,6-bisphosphate. ATP + D-Fructose 6-phosphate <=> ADP + D-Fructose 1,6-bisphosphate (R00756, EC 2.7.1.11). Catalysed by 6-phosphofructokinase 1: FRAAL4376; ATP-dependent phosphofructokinase / diphosphate-dependent phosphofructokinase: pfkA (FRAAL5084).
Step 4: D-Fructose 1,6-bisphosphate <=> Glycerone phosphate + D-Glyceraldehyde 3-phosphate (R01068, EC 4.1.2.13). Catalysed by fructose-bisphosphate aldolase, class II: fbaA (FRAAL6655).
Step 5: Glycerone phosphate <=> D-Glyceraldehyde 3-phosphate. D-Glyceraldehyde 3-phosphate <=> Glycerone phosphate (R01015, EC 5.3.1.1). Catalysed by triosephosphate isomerase (TIM): tpiA (FRAAL4586).
Step 6: D-Glyceraldehyde 3-phosphate <=> 3-Phospho-D-glyceroyl phosphate. D-Glyceraldehyde 3-phosphate + Orthophosphate + NAD+ <=> 3-Phospho-D-glyceroyl phosphate + NADH + H+ (R01061, EC 1.2.1.12). Catalysed by glyceraldehyde 3-phosphate dehydrogenase (phosphorylating): gapA (FRAAL4588).
Step 7: 3-Phospho-D-glyceroyl phosphate <=> 3-Phospho-D-glycerate. ATP + 3-Phospho-D-glycerate <=> ADP + 3-Phospho-D-glyceroyl phosphate (R01512, EC 2.7.2.3). Catalysed by phosphoglycerate kinase: pgk (FRAAL4587).
Step 8: 3-Phospho-D-glycerate <=> 2-Phospho-D-glycerate. 2-Phospho-D-glycerate <=> 3-Phospho-D-glycerate (R01518, EC 5.4.2.11). Catalysed by 2,3-bisphosphoglycerate-dependent phosphoglycerate mutase: gpmA (FRAAL0964).
Step 9: 2-Phospho-D-glycerate <=> Phosphoenolpyruvate. 2-Phospho-D-glycerate <=> Phosphoenolpyruvate + H2O (R00658, EC 4.2.1.11). Catalysed by enolase 1/2/3: eno (FRAAL6233).
Step 10: Phosphoenolpyruvate => Pyruvate. ATP + Pyruvate <=> ADP + Phosphoenolpyruvate (R00200, EC 2.7.1.40). Catalysed by pyruvate kinase: pykA (FRAAL4537).

[Gluconeogenesis, oxaloacetate => fructose-6P (module M00003, complete in this genome)]
Step 1: Oxaloacetate => Phosphoenolpyruvate. GTP + Oxaloacetate <=> GDP + Phosphoenolpyruvate + CO2 (R00431, EC 4.1.1.32). Catalysed by phosphoenolpyruvate carboxykinase (GTP): pckG (FRAAL6204). Alternatively: ITP + Oxaloacetate <=> IDP + Phosphoenolpyruvate + CO2 (R00726, EC 4.1.1.32). Catalysed by phosphoenolpyruvate carboxykinase (GTP): pckG.
Step 2: Phosphoenolpyruvate <=> 2-Phospho-D-glycerate. Reaction R00658 (eno), as in step 9 of module M00001.
Step 3: 2-Phospho-D-glycerate <=> 3-Phospho-D-glycerate. Reaction R01518 (gpmA), as in step 8 of module M00001.
Step 4: 3-Phospho-D-glycerate <=> 3-Phospho-D-glyceroyl phosphate. Reaction R01512 (pgk), as in step 7 of module M00001.
Step 5: 3-Phospho-D-glyceroyl phosphate <=> D-Glyceraldehyde 3-phosphate. Reaction R01061 (gapA), as in step 6 of module M00001.
Step 6: D-Glyceraldehyde 3-phosphate <=> Glycerone phosphate. Reaction R01015 (tpiA), as in step 5 of module M00001.
Step 7: Glycerone phosphate + D-Glyceraldehyde 3-phosphate <=> D-Fructose 1,6-bisphosphate. Reaction R01068 (fbaA), as in step 4 of module M00001.
Step 8: D-Fructose 1,6-bisphosphate => D-Fructose 6-phosphate. D-Fructose 1,6-bisphosphate + H2O <=> D-Fructose 6-phosphate + Orthophosphate (R00762, EC 3.1.3.11). Catalysed by fructose-1,6-bisphosphatase II: glpX (FRAAL6145).

[Pyruvate oxidation, pyruvate => acetyl-CoA (module M00307, complete in this genome)]
Step 1: Pyruvate + Thiamin diphosphate => 2-(alpha-Hydroxyethyl)thiamine diphosphate. Pyruvate + Thiamin diphosphate <=> 2-(alpha-Hydroxyethyl)thiamine diphosphate + CO2 (R00014, EC 1.2.4.1). Catalysed by pyruvate dehydrogenase E1 component: hypothetical protein (FRAAL4521), aceE (FRAAL5051).
Step 2: 2-(alpha-Hydroxyethyl)thiamine diphosphate + Enzyme N6-(lipoyl)lysine <=> [Dihydrolipoyllysine-residue acetyltransferase] S-acetyldihydrolipoyllysine + Thiamin diphosphate (R03270, EC 1.2.4.1). Catalysed by pyruvate dehydrogenase E1 component: hypothetical protein, aceE.
Step 3: [Dihydrolipoyllysine-residue acetyltransferase] S-acetyldihydrolipoyllysine <=> Acetyl-CoA + Enzyme N6-(dihydrolipoyl)lysine. Acetyl-CoA + Enzyme N6-(dihydrolipoyl)lysine <=> CoA + [Dihydrolipoyllysine-residue acetyltransferase] S-acetyldihydrolipoyllysine (R02569, EC 2.3.1.12). Catalysed by pyruvate dehydrogenase E2 component (dihydrolipoyllysine-residue acetyltransferase): sucB (FRAAL5152).
  Alternative to steps 1-3: Pyruvate => Acetyl-CoA. Pyruvate + CoA + NAD+ <=> Acetyl-CoA + CO2 + NADH + H+ (R00209, EC 1.2.1.104). Catalysed by pyruvate dehydrogenase E1 component: hypothetical protein, aceE; dihydrolipoyl dehydrogenase: lpd (FRAAL3607), lpdA (FRAAL5151); pyruvate dehydrogenase E2 component (dihydrolipoyllysine-residue acetyltransferase): sucB. Alternatively: 2 Reduced ferredoxin + Acetyl-CoA + CO2 + 2 H+ <=> 2 Oxidized ferredoxin + Pyruvate + CoA (R01196, EC 1.2.7.1, 1.2.7.11). Catalysed by 2-oxoglutarate/2-oxoacid ferredoxin oxidoreductase subunit alpha: FRAAL1051, FRAAL6799; 2-oxoglutarate/2-oxoacid ferredoxin oxidoreductase subunit beta: FRAAL1050, FRAAL6798; pyruvate-ferredoxin/flavodoxin oxidoreductase: FRAAL3253. Alternatively: Pyruvate + CoA + Oxidized flavodoxin <=> Acetyl-CoA + CO2 + Reduced flavodoxin (R10866, EC 1.2.8.1). Catalysed by pyruvate-ferredoxin/flavodoxin oxidoreductase: FRAAL3253.
Step 4: Enzyme N6-(dihydrolipoyl)lysine <=> Enzyme N6-(lipoyl)lysine. Enzyme N6-(dihydrolipoyl)lysine + NAD+ <=> Enzyme N6-(lipoyl)lysine + NADH + H+ (R07618, EC 1.8.1.4). Catalysed by dihydrolipoyl dehydrogenase: lpd, lpdA.

[Further reactions]
  alpha-D-Glucose <=> beta-D-Glucose (R01602, EC 5.1.3.3). Catalysed by aldose 1-epimerase: FRAAL2426.
  beta-D-Glucose => beta-D-Glucose 6-phosphate. ATP + beta-D-Glucose <=> ADP + beta-D-Glucose 6-phosphate (R01600, EC 2.7.1.2). Catalysed by glucokinase: FRAAL5091, FRAAL5876.
  beta-D-Glucose => beta-D-Glucose 6-phosphate. Polyphosphate + beta-D-Glucose <=> Polyphosphate + beta-D-Glucose 6-phosphate (R02187, EC 2.7.1.63). Catalysed by polyphosphate glucokinase: ppgK.
  alpha-D-Glucose 6-phosphate <=> beta-D-Glucose 6-phosphate (R02739, EC 5.3.1.9). Catalysed by glucose-6-phosphate isomerase: pgi.
  alpha-D-Glucose 6-phosphate <=> beta-D-Fructose 6-phosphate (R02740, EC 5.3.1.9). Catalysed by glucose-6-phosphate isomerase: pgi.
  D-Fructose 6-phosphate <=> D-Fructose 1,6-bisphosphate. Diphosphate + D-Fructose 6-phosphate <=> Orthophosphate + D-Fructose 1,6-bisphosphate (R00764, EC 2.7.1.90). Catalysed by ATP-dependent phosphofructokinase / diphosphate-dependent phosphofructokinase: pfkA.
  Acetyl-CoA => Acetate. ATP + Acetate + CoA <=> ADP + Acetyl-CoA + Orthophosphate (R00229, EC 6.2.1.13). Catalysed by acetate---CoA ligase (ADP-forming): hypothetical protein (FRAAL5280).
  Acetate => Acetyl-CoA. ATP + Acetate + CoA <=> AMP + Diphosphate + Acetyl-CoA (R00235, EC 6.2.1.1). Catalysed by acetyl-CoA synthetase: acs (FRAAL5886).
  Acetaldehyde <=> Acetate. Acetaldehyde + NAD+ + H2O <=> Acetate + NADH + H+ (R00710, EC 1.2.1.3). Catalysed by aldehyde dehydrogenase (NAD+): FRAAL0315, FRAAL1388, FRAAL2632, FRAAL2896, aldH (FRAAL3375), FRAAL3552, FRAAL4114, FRAAL4196, FRAAL4757, FRAAL5273.
  Ethanol <=> Acetaldehyde. Ethanol + NADP+ <=> Acetaldehyde + NADPH + H+ (R00746, EC 1.1.1.2). Catalysed by alcohol dehydrogenase (NADP+): adhA (FRAAL3854).
  Ethanol <=> Acetaldehyde. Ethanol + NAD+ <=> Acetaldehyde + NADH + H+ (R00754, EC 1.1.1.1). Catalysed by S-(hydroxymethyl)glutathione dehydrogenase / alcohol dehydrogenase: FRAAL5467; alcohol dehydrogenase, propanol-preferring: FRAAL0607, FRAAL1637, Putative oxidoreductase (FRAAL2487), FRAAL4033.
  D-Glucose 1-phosphate <=> alpha-D-Glucose 6-phosphate (R00959, EC 5.4.2.2). Catalysed by phosphoglucomutase: pgm (FRAAL1935).

[Compounds on the reference map, across all species]
Pyruvate; Acetyl-CoA; D-Glucose; Acetate; Oxaloacetate; Thiamin diphosphate; Phosphoenolpyruvate; Acetaldehyde; D-Fructose 6-phosphate; D-Glucose 1-phosphate; Glycerone phosphate; D-Glyceraldehyde 3-phosphate; (S)-Lactate; 3-Phospho-D-glycerate; beta-D-Glucose; 3-Phospho-D-glyceroyl phosphate; alpha-D-Glucose; D-Fructose 1,6-bisphosphate; Ethanol; 2-Phospho-D-glycerate; alpha-D-Glucose 6-phosphate; 2,3-Bisphospho-D-glycerate; beta-D-Glucose 6-phosphate; Salicin; 2-(alpha-Hydroxyethyl)thiamine diphosphate; Arbutin; Arbutin 6-phosphate; Salicin 6-phosphate; Enzyme N6-(lipoyl)lysine; Enzyme N6-(dihydrolipoyl)lysine; [Dihydrolipoyllysine-residue acetyltransferase] S-acetyldihydrolipoyllysine

[Modules complete in this genome]
  Glycolysis, core module involving three-carbon compounds (M00002)
  Gluconeogenesis, oxaloacetate => fructose-6P (M00003)
  Glycolysis (Embden-Meyerhof pathway), glucose => pyruvate (M00001)
  Pyruvate oxidation, pyruvate => acetyl-CoA (M00307)

[Related pathways]
  Citrate cycle (TCA cycle); Pentose phosphate pathway; Starch and sucrose metabolism; Pyruvate metabolism; Propanoate metabolism; Carbon fixation by Calvin cycle
